FRG1: predicted functional interactions
Reactome functional interaction network. Organism: Homo sapiens.

- FRG1 has a predicted functional interaction (classifier score) with AQR (0.91), BCAS2 (0.91), CDC5L (0.91), CWC15 (0.91), CWC25 (0.88), EFTUD2 (0.96), EIF4A3 (0.91), MAGOH (0.91), PLRG1 (0.91), PPIL1 (0.91), PPWD1 (0.91), PRPF19 (0.91), PRPF8 (0.91), SART3 (0.89), SNRNP200 (0.91), SNRNP40 (0.91), SNRPA1 (0.91), SNRPB2 (0.93), SNRPD2 (0.91), SNRPD3 (0.91), SNRPE (0.91), SNW1 (0.90), SRRM2 (0.91).